L-serine biosynthesis in Magnetospirillum molischianum DSM 120

Class: Amino-acid biosynthesis. Proteins placed by automatic annotation (unreviewed entries).

Sub-pathway: L-serine from 3-phospho-D-glycerate
Step 1 of 3: phosphoglycerate dehydrogenase (EC 1.1.1.95); 2-oxoglutarate reductase (EC 1.1.1.399). Genes: serA (PHAMO_570007, H8FXC4)
  (2R)-3-phosphoglycerate + NAD(+) = 3-phosphooxypyruvate + NADH + H(+) [RHEA:12641]
  (R)-2-hydroxyglutarate + NAD(+) = 2-oxoglutarate + NADH + H(+) [RHEA:49612]
Step 2 of 3: phosphoserine transaminase (EC 2.6.1.52). Genes: serC (PHAMO_570008, H8FXC5)
  O-phospho-L-serine + 2-oxoglutarate = 3-phosphooxypyruvate + L-glutamate [RHEA:14329]
Step 3 of 3: phosphoserine phosphatase (EC 3.1.3.3). Genes: PHAMO_190016 (H8FPB9)
  O-phospho-D-serine + H2O = D-serine + phosphate [RHEA:24873]
  O-phospho-L-serine + H2O = L-serine + phosphate [RHEA:21208]
